# RNA processing > pre-mRNA splicing > U6-associated LSm accessory ribonucleoprotein complex > component LSm6

Organism: Marchantia polymorpha
Source: MapMan bin assignment (PLAZA 5.0)

Genes assigned to this bin (1):
- Mapoly0124s0040

Identifier: 16.2.3.6
Parent bin: RNA processing > pre-mRNA splicing > U6-associated LSm accessory ribonucleoprotein complex
